D-tagatose 6-phosphate degradation in Enterocloster lavalensis

Class: Carbohydrate metabolism. Proteins placed by automatic annotation (unreviewed entries).

Sub-pathway: D-glyceraldehyde 3-phosphate and glycerone phosphate from D-tagatose 6-phosphate
Step 1 of 2: tagatose-6-phosphate kinase (EC 2.7.1.144). Genes: SAMN05216313_13451 (A0A1I0JRR5)
  D-tagatofuranose 6-phosphate + ATP = D-tagatofuranose 1,6-bisphosphate + ADP + H(+) [RHEA:12420]
